Organism: Petunia axillaris
Source: MapMan bin assignment (PLAZA 5.0)

Genes assigned to this bin (1):
- Peaxi162Scf00128g00627

MapMan bin: Cytoskeleton organisation > actin and tubulin folding > CCT chaperonin folding complex > subunit epsilon (CCT5)
Identifier: 20.3.1.5
Parent bin: Cytoskeleton organisation > actin and tubulin folding > CCT chaperonin folding complex
